MapMan bin: Cell cycle organisation > cytokinesis > phragmoplast disassembly > NACK-PQR signalling pathway
Species: Utricularia gibba
Database: MapMan bin assignment (PLAZA 5.0)
Identifier: 13.4.4.1
Parent bin: Cell cycle organisation > cytokinesis > phragmoplast disassembly
Child terms with annotated genes: Cell cycle organisation > cytokinesis > phragmoplast disassembly > NACK-PQR signalling pathway > microtubule-destabilizing kinesin (NACK) (1); Cell cycle organisation > cytokinesis > phragmoplast disassembly > NACK-PQR signalling pathway > MAPKK-kinase (NPK/ANP) (2); Cell cycle organisation > cytokinesis > phragmoplast disassembly > NACK-PQR signalling pathway > MAPK-kinase (NQK/ANQ) (1); Cell cycle organisation > cytokinesis > phragmoplast disassembly > NACK-PQR signalling pathway > MAP-kinase (NRK/MPK) (4)

Cell cycle organisation > cytokinesis > phragmoplast disassembly > NACK-PQR signalling pathway > microtubule-destabilizing kinesin (NACK) (1):
unitig_8.g3242

Cell cycle organisation > cytokinesis > phragmoplast disassembly > NACK-PQR signalling pathway > MAPKK-kinase (NPK/ANP) (2):
unitig_26.g8950 unitig_749.g14070

Cell cycle organisation > cytokinesis > phragmoplast disassembly > NACK-PQR signalling pathway > MAPK-kinase (NQK/ANQ) (1):
unitig_85.g27255

Cell cycle organisation > cytokinesis > phragmoplast disassembly > NACK-PQR signalling pathway > MAP-kinase (NRK/MPK) (4):
unitig_8.g3790, unitig_26.g9295, unitig_26.g9917, unitig_0.g1523
